Organism: Mucor lusitanicus CBS 277.49. Proteins placed by automatic annotation (unreviewed entries).

Sub-pathway: D-glyceraldehyde 3-phosphate and acetaldehyde from 2-deoxy-alpha-D-ribose 1-phosphate
Step 2 of 2: deoxyribose-phosphate aldolase (EC 4.1.2.4). Genes: MUCCIDRAFT_157550 (A0A168GSL5)
  2-deoxy-D-ribose 5-phosphate = D-glyceraldehyde 3-phosphate + acetaldehyde [RHEA:12821]

Pathway: 2-deoxy-D-ribose 1-phosphate degradation (carbohydrate degradation) in Mucor lusitanicus CBS 277.49.
